Organism: Sagittula marina. Proteins placed by automatic annotation (unreviewed entries).

Sub-pathway: 2-hydroxy-3-oxosuccinate from L-tartrate
Step 1 of 1: tartrate dehydrogenase (EC 1.1.1.93); D-malate dehydrogenase (decarboxylating) (EC 1.1.1.83); tartrate decarboxylase (EC 4.1.1.73). Genes: GGQ68_004954 (A0A7W6GUI0)
  (2R,3S)-tartrate + NAD(+) = 2-hydroxy-3-oxosuccinate + NADH + H(+) [RHEA:16457]
  (R)-malate + NAD(+) = pyruvate + CO2 + NADH [RHEA:18365]
  tartrate + NAD(+) = 2-hydroxy-3-oxosuccinate + NADH + H(+) [RHEA:18853]
  (2R,3R)-tartrate + H(+) = (R)-glycerate + CO2 [RHEA:13317]
  (2R,3R)-tartrate + NAD(+) = 2-hydroxy-3-oxosuccinate + NADH + H(+) [RHEA:15209]

Pathway: tartrate degradation (carbohydrate acid metabolism) in Sagittula marina.
